Ubiquinone biosynthesis in Yersinia thracica

Class: Cofactor biosynthesis. Proteins placed by automatic annotation (unreviewed entries).

Member: chorismate lyase (EC 4.1.3.40). Genes: ubiC (ERS008472_03386, A0A0T9QKA1)
  chorismate = 4-hydroxybenzoate + pyruvate [RHEA:16505]
Member: 4-hydroxybenzoate polyprenyltransferase (EC 2.5.1.39). Genes: ubiA (ERS008472_03387, A0A0T9QKF0)
  all-trans-octaprenyl diphosphate + 4-hydroxybenzoate = 4-hydroxy-3-(all-trans-octaprenyl)benzoate + diphosphate [RHEA:27782]
Member: 2-methoxy-6-polyprenyl-1,4-benzoquinol methylase (EC 2.1.1.201); demethylmenaquinone methyltransferase (EC 2.1.1.163). Genes: ubiE (ERS008472_02815, A0A0T9Q581)
  a 2-methoxy-6-(all-trans-polyprenyl)benzene-1,4-diol + S-adenosyl-L-methionine = a 5-methoxy-2-methyl-3-(all-trans-polyprenyl)benzene-1,4-diol + S-adenosyl-L-homocysteine + H(+) [RHEA:28286]
  a 2-demethylmenaquinol + S-adenosyl-L-methionine = a menaquinol + S-adenosyl-L-homocysteine + H(+) [RHEA:42640]
Member: 4-hydroxy-3-polyprenylbenzoate decarboxylase (EC 4.1.1.98). Genes: ubiD (ERS008472_02806, A0A0T9Q4V1)
  a 4-hydroxy-3-(all-trans-polyprenyl)benzoate + H(+) = a 2-(all-trans-polyprenyl)phenol + CO2 [RHEA:41680]
Member: 3-demethylubiquinol 3-O-methyltransferase (EC 2.1.1.64); 2-polyprenyl-6-hydroxyphenol methylase (EC 2.1.1.222). Genes: pufX (ERS008472_01022, A0A0T9NRY0)
  a 3-demethylubiquinol + S-adenosyl-L-methionine = a ubiquinol + S-adenosyl-L-homocysteine + H(+) [RHEA:44380]
  a 3-(all-trans-polyprenyl)benzene-1,2-diol + S-adenosyl-L-methionine = a 2-methoxy-6-(all-trans-polyprenyl)phenol + S-adenosyl-L-homocysteine + H(+) [RHEA:31411]
Other members. Genes: yqiC (ERS008472_00283, A0A0T9NDP9), ubiF_1 (ERS008472_00695, A0A0T9NK07), ubiF_2 (ERS008472_01844, A0A0T9PEF6), ubiT (ERS008472_02395, A0A0T9PTG1), yhbU_2 (ERS008472_02396, A0A0T9PU63), ubiV (ERS008472_02397, A0A0T9PU68), ubiB (ERS008472_02813, A0A0T9Q522), ubiJ (ERS008472_02814, A0A0T9Q5K7)
